ceramide de novo biosynthesis in Ectocarpus crouaniorum
Subsystem of 16bestgem Ectocarpus crouaniorum 2c MALE, a genome-scale metabolic model of Ectocarpus crouaniorum. It holds 3 reactions and 6 genes.

1. Palmitoyl-CoA:L-serine C-palmitoyltransferase (decarboxylating) (SERINE-C-PALMITOYLTRANSFERASE-RXN)
   palmitoyl-CoA + L-serine + H+ -> 3-dehydrosphinganine + CO2 + coenzyme A  (cytosol)
   Genes: (E_crouaniorum_2c_M_contig25_7703_1) or (E_crouaniorum_2c_M_contig5_14148_1)

2. Sphinganine:NADP+ 3-oxidoreductase (3-DEHYDROSPHINGANINE-REDUCTASE-RXN)
   NADPH + H+ + 3-dehydrosphinganine -> sphinganine + NADP+  (cytosol)
   Genes: (E_crouaniorum_2c_M_contig22_6643_1) or (E_crouaniorum_2c_M_contig18_4231_1)

3. RXN-7792
   an acyl-CoA + sphinganine -> a dihydroceramide + coenzyme A + H+  (cytosol)
   Genes: (E_crouaniorum_2c_M_contig14_2930_1) or (E_crouaniorum_2c_M_contig35_10571_1)